Ubiquinone and other terpenoid-quinone biosynthesis in Mycobacterium abscessus subsp bolletii BD
Subsystem of AGORA2 Mycobacterium abscessus subsp bolletii BD, a genome-scale metabolic model of Mycobacterium abscessus subsp bolletii BD, version 2.01. It holds 19 reactions and 11 genes.
Reactions are grouped by the subsystem they have in other AGORA2 strains.

- 2-Demethylmenaquinol 8 + S-Adenosyl-L-methionine => S-Adenosyl-L-homocysteine + H+ + Menaquinol 8 in the cytoplasm. S-adenosylmethione:2-demthylmenaquinole methyltransferase (menaquinone 8) (EC 2.1.1.163), no gene assigned. MetaNetX MNXR710.
- 2-Demethylmenaquinone 8 + S-Adenosyl-L-methionine <=> S-Adenosyl-L-homocysteine + H+ + Menaquinone 8 in the cytoplasm. S-adenosylmethione:2-demthylmenaquinone methyltransferase (menaquinone 8), encoded by 1091046.3.3816.peg. MetaNetX MNXR68360.
- chorismate => 4-hydroxybenzoate + Pyruvate in the cytoplasm. Chorismate pyruvate lyase (EC 4.1.3.40), no gene assigned. MetaNetX MNXR1161.
- 4-hydroxybenzoate + all-trans-Octaprenyl diphosphate => 3-Octaprenyl-4-hydroxybenzoate + Diphosphate in the cytoplasm. Hydroxybenzoate octaprenyltransferase (EC 2.5.1.39), no gene assigned. MetaNetX MNXR55621.
- 3-Octaprenyl-4-hydroxybenzoate + H+ => 2-Octaprenylphenol + CO2 in the cytoplasm. Octaprenyl-hydroxybenzoate decarboxylase (EC 4.1.1.-), no gene assigned. MetaNetX MNXR3978.
- 2-Octaprenylphenol + 2 ATP + 3 H2O + NAD+ => 2-Octaprenyl-6-hydroxyphenol + 2 ADP + 3 H+ + NADH + 2 phosphate in the cytoplasm. 2-Octaprenylphenol hydroxylase (anaerobic), no gene assigned. MetaNetX MNXR3981.
- 2-Octaprenyl-6-hydroxyphenol + S-Adenosyl-L-methionine => 2-Octaprenyl-6-methoxyphenol + S-Adenosyl-L-homocysteine + H+ in the cytoplasm. 2-octaprenyl-6-hydroxyphenol methylase (EC 2.1.1.222, 2.1.1.64), no gene assigned. MetaNetX MNXR3953.
- 2-Octaprenyl-6-methoxyphenol + 2 ATP + 3 H2O + NAD+ => 2-Octaprenyl-6-methoxy-1,4-benzoquinol + 2 ADP + 3 H+ + NADH + 2 phosphate in the cytoplasm. 2-octaprenyl-6-methoxyphenol hydroxylase (anaerobic) (EC 1.14.13.-), no gene assigned.
- 2-Octaprenyl-6-methoxy-1,4-benzoquinol + S-Adenosyl-L-methionine => 2-Octaprenyl-3-methyl-6-methoxy- 1,4-benzoquinol + S-Adenosyl-L-homocysteine + H+ in the cytoplasm. 2-Octaprenyl-6-methoxy-benzoquinol methylase (EC 2.1.1.201), no gene assigned. MetaNetX MNXR69584.
- 2-Octaprenyl-3-methyl-6-methoxy- 1,4-benzoquinol + 2 ATP + 3 H2O + NAD+ => 2-Octaprenyl-3-methyl-5-hydroxy-6-methoxy-1,4-benzoquinol + 2 ADP + 3 H+ + NADH + 2 phosphate in the cytoplasm. 2-Octaprenyl-3-methyl-6-methoxy-1,4-benzoquinol hydroxylase (anaerobic) (EC 1.14.13.-), no gene assigned. MetaNetX MNXR69587.
- 2-Octaprenyl-3-methyl-5-hydroxy-6-methoxy-1,4-benzoquinol + S-Adenosyl-L-methionine => S-Adenosyl-L-homocysteine + H+ + Ubiquinol-8 in the cytoplasm. 3-Dimethylubiquinonol 3-methyltransferase (EC 2.1.1.64), no gene assigned. MetaNetX MNXR1632.
- chorismate <=> Isochorismate in the cytoplasm. isochorismate synthase (EC 5.4.99.6), encoded by 1091046.3.3415.peg. MetaNetX MNXR3070.
- 2-Oxoglutarate + H+ + Isochorismate => 2-Succinyl-5-enolpyruvyl-6-hydroxy-3-cyclohexene-1-carboxylate + CO2 in the cytoplasm. 2-succinyl-5-enolpyruvyl-6-hydroxy-3-cyclohexene-1-carboxylic-acid synthase (EC 2.2.1.9), encoded by 1091046.3.3819.peg. MetaNetX MNXR57284.
- 2-Succinyl-5-enolpyruvyl-6-hydroxy-3-cyclohexene-1-carboxylate => 2-Succinyl-6-hydroxy-2,4-cyclohexadiene-1-carboxylate + Pyruvate in the cytoplasm. 2-succinyl-6-hydroxy-2,4-cyclohexadiene-1-carboxylate synthase (EC 4.2.99.20), encoded by 1091046.3.128.peg or 1091046.3.3820.peg. MetaNetX MNXR57288.
- 2-Succinyl-6-hydroxy-2,4-cyclohexadiene-1-carboxylate => H2O + o-Succinylbenzoate in the cytoplasm. O-succinylbenzoate-CoA synthase (EC 4.2.1.-), encoded by 1091046.3.3821.peg. MetaNetX MNXR4945.
- ATP + CoA + o-Succinylbenzoate => AMP + Diphosphate + O-Succinylbenzoyl-CoA in the cytoplasm. o-succinylbenzoate-CoA ligase (EC 6.2.1.26), encoded by 1091046.3.3873.peg or 1091046.3.4682.peg. MetaNetX MNXR4944.
- H+ + O-Succinylbenzoyl-CoA => 1,4-Dihydroxy-2-naphthoyl-CoA + H2O in the cytoplasm. 1,4-dihydroxy-2-naphthoyl-CoA synthase, encoded by Mycobacterium_abscessus_subsp_bolletii_BD__.RAST.CDS.4058.
- O-Succinylbenzoyl-CoA => CoA + 1,4-Dihydroxy-2-naphthoate in the cytoplasm. naphthoate synthase (EC 4.1.3.36), encoded by 1091046.3.3865.peg. MetaNetX MNXR3857.
- 1,4-Dihydroxy-2-naphthoate + all-trans-Octaprenyl diphosphate => 2-Demethylmenaquinone 8 + CO2 + H+ + Diphosphate in the cytoplasm. 1,4-dihydroxy-2-naphthoate octaprenyltransferase, encoded by 1091046.3.3880.peg.